A KEGG organism pathway
Organism: Mycetomoellerius zeteki (Eukaryotes > Animals > Insects > Hymenoptera)
Genes are placed on KEGG's reference pathway by orthology. The organism may not use every step.
Only part of this genome's gene assignments is listed here.

Reactions:
- 1,2-Dihydronaphthalene-1,2-diol => Naphthalene-1,2-diol. 1,2-Dihydronaphthalene-1,2-diol + NADP+ <=> Naphthalene-1,2-diol + NADPH + H+ (R07015, EC 1.3.1.20). Catalysed by dihydrodiol dehydrogenase / D-xylose 1-dehydrogenase (NADP): 108729501.
- Chloral hydrate => Trichloroethanol. Chloral hydrate + NADH + H+ <=> Trichloroethanol + NAD+ + H2O (R07105, EC 1.1.1.1). Catalysed by S-(hydroxymethyl)glutathione dehydrogenase / alcohol dehydrogenase: Fdh (108730791).
- Trichloroethanol <=> Trichloroethanol glucuronide. Trichloroethanol + UDP-glucuronate <=> Trichloroethanol glucuronide + UDP (R07106, EC 2.4.1.17). Catalysed by glucuronosyltransferase: 108724098.
- 4-(N-Nitrosomethylamino)-1-(3-pyridyl)-1-butanone => 4-(Methylnitrosamino)-1-(3-pyridyl)-1-butanol. 4-(N-Nitrosomethylamino)-1-(3-pyridyl)-1-butanone + NADPH + H+ <=> 4-(Methylnitrosamino)-1-(3-pyridyl)-1-butanol + NADP+ (R09420, EC 1.1.1.184). Catalysed by carbonyl reductase 1: 108729631.
- Links 4-(Methylnitrosamino)-1-(3-pyridyl)-1-butanol and 4-(Methylnitrosamino)-1-(3-pyridyl)-1-butanol glucuronide. 4-(Methylnitrosamino)-1-(3-pyridyl)-1-butanol + UDP-glucuronate <=> 4-(Methylnitrosamino)-1-(3-pyridyl)-1-butanol glucuronide + UDP (R09426, EC 2.4.1.17). Catalysed by glucuronosyltransferase: 108724098.
- Links 4-(Methylnitrosamino)-1-(3-pyridyl)-1-butanol and NNAL-N-glucuronide. 4-(Methylnitrosamino)-1-(3-pyridyl)-1-butanol + UDP-glucuronate <=> NNAL-N-glucuronide + UDP (R09427, EC 2.4.1.17). Catalysed by glucuronosyltransferase: 108724098.

The pathway described above: Metabolism of xenobiotics by cytochrome P450 - Mycetomoellerius zeteki
KEGG pathway mzt00980
Class: Metabolism > Xenobiotics biodegradation and metabolism
